Organism: Enterobius vermicularis. Proteins placed by automatic annotation (unreviewed entries).

Sub-pathway: S-methyl-5-thio-alpha-D-ribose 1-phosphate from S-methyl-5'-thioadenosine (phosphorylase route)
Step 1 of 1: S-methyl-5'-thioadenosine phosphorylase (EC 2.4.2.28). Genes: EVEC_LOCUS2407 (A0A0N4UYN5)
  S-methyl-5'-thioadenosine + phosphate = 5-(methylsulfanyl)-alpha-D-ribose 1-phosphate + adenine [RHEA:11852]

Pathway: L-methionine biosynthesis via salvage pathway (amino-acid biosynthesis) in Enterobius vermicularis.
